Carbon fixation pathways in prokaryotes - Roseburia sp. 499
KEGG pathway roq00720
Organism: Roseburia sp. 499 (Prokaryotes > Bacteria > Clostridia > Roseburia)
Projected from a reference pathway through KEGG orthologs, so not all of it need apply to this organism.
Only part of this genome's gene assignments is listed here.
Class: Metabolism > Energy metabolism

Reactions
- Pyruvate => Phosphoenolpyruvate. ATP + Pyruvate + Orthophosphate <=> AMP + Phosphoenolpyruvate + Diphosphate (R00206, EC 2.7.9.1). Catalysed by pyruvate, orthophosphate dikinase: ppdK (BIV20_08090).
